SUMOylation of transcription factors

Organism: Gallus gallus
Source: Reactome R-GGA-3232118

Inferred computationally, by protein orthology, from the curated human pathway; names of forms and residue numbers follow that pathway's proteins.

PMID: 16095902, 18031228, 19616654, 21892772, 19107415, 15209380

Parent pathway: SUMO E3 ligases SUMOylate target proteins

Steps (the source gives no order):

(1) PIAS1 SUMOylates SP3 with SUMO2
Inputs: 2 SUMO2:UBE2I + SP3
Outputs: 2 UBE2I + polySUMO2-K551-SP3
Takes place in: nucleoplasm
Catalysed by: PIAS1, SUMO transferase activity
Where:
  SUMO2:UBE2I = complex of SUMO2-C93-UBE2I, UBE2I-G93-SUMO2
  SUMO2-C93-UBE2I: with S-(glycyl)-L-cysteine (Cys-Gly) at 93
  UBE2I-G93-SUMO2: with S-(glycyl)-L-cysteine (Cys-Gly) at 93
  polySUMO2-K551-SP3: with sumoylated lysine at 551
PMID: 26073453, 25114211, 12356736, 18374648, 18617891, 21098080, 24782567

(2) Conjugation of SUMO1 to TP53BP1
Inputs: TP53BP1 + SUMO1:C93-UBE2I
Outputs: UBE2I + monoSUMO1-K-TP53BP1
Takes place in: nucleoplasm
Catalysed by: PIAS4, SUMO transferase activity
Where:
  SUMO1:C93-UBE2I = complex of SUMO1-C93-UBE2I, UBE2I-G97-SUMO1
  SUMO1-C93-UBE2I: with S-(glycyl)-L-cysteine (Cys-Gly) at 93
  UBE2I-G97-SUMO1: with S-(glycyl)-L-cysteine (Cys-Gly) at 97
  monoSUMO1-K-TP53BP1: with sumoylated lysine
PMID: 20016603, 25114211
Follows, from another pathway: Transfer of SUMO1 from E1 to UBE2I (UBC9) (in SUMO is transferred from E1 to E2 (UBE2I, UBC9))

(3) PIAS3 SUMOylates MITF with SUMO1
Inputs: 2 SUMO1:C93-UBE2I + MITF(1-526)
Outputs: 2 UBE2I + monoSUMO1-K289,423-MITF
Takes place in: nucleoplasm
Catalysed by: PIAS3, SUMO transferase activity
Where:
  monoSUMO1-K289,423-MITF: with sumoylated lysine at 289, sumoylated lysine at 423
PMID: 15507434
Follows, from another pathway: Transfer of SUMO1 from E1 to UBE2I (UBC9) (in SUMO is transferred from E1 to E2 (UBE2I, UBC9))

(4) SUMOylation of TFAP2C with SUMO1
Inputs: TFAP2C homodimer + 2 SUMO1:C93-UBE2I
Outputs: 2 UBE2I + SUMO1:TFAP2C homodimer
Takes place in: nucleoplasm
Catalysed by: SUMO1:C93-UBE2I, SUMO transferase activity (active unit: UBE2I)
Where:
  TFAP2C homodimer = complex of 2 TFAP2C
  SUMO1:TFAP2C homodimer = complex of 2 monoSUMO1-K10-TFAP2C
  monoSUMO1-K10-TFAP2C: with sumoylated lysine at 10
PMID: 12072434
Follows, from another pathway: AP-2 (TFAP2) transcription factors form homo- and heterodimers (in Activation of the TFAP2 (AP-2) family of transcription factors); Transfer of SUMO1 from E1 to UBE2I (UBC9) (in SUMO is transferred from E1 to E2 (UBE2I, UBC9))

(5) PIAS1 SUMOylates SP3 with SUMO1
Inputs: SP3 + SUMO1:C93-UBE2I
Outputs: UBE2I + monoSUMO1-K551-SP3
Takes place in: nucleoplasm
Catalysed by: PIAS1, SUMO transferase activity
Where:
  monoSUMO1-K551-SP3: with sumoylated lysine at 551
PMID: 16781829, 15247228, 25114211, 12356736, 12419227, 18374648, 18617891, 15494207
Follows, from another pathway: Transfer of SUMO1 from E1 to UBE2I (UBC9) (in SUMO is transferred from E1 to E2 (UBE2I, UBC9))

(6) UBE2I (UBC9), PIAS1 SUMOylate FOXL2 with SUMO1
Inputs: FOXL2 + 3 SUMO1:C93-UBE2I
Outputs: monoSUMO1-K25,K114,K150-FOXL2 + 3 UBE2I
Takes place in: nucleoplasm
Catalysed by: UBE2I,PIAS1, SUMO transferase activity
Where:
  monoSUMO1-K25,K114,K150-FOXL2: with sumoylated lysine at 25, sumoylated lysine at 114, sumoylated lysine at 150
  UBE2I,PIAS1 = any of PIAS1, SUMO1:C93-UBE2I
PMID: 20209145, 22022399, 24390485, 19744555
Follows, from another pathway: Transfer of SUMO1 from E1 to UBE2I (UBC9) (in SUMO is transferred from E1 to E2 (UBE2I, UBC9))

(7) PIAS1,2-1 SUMOylate HIC1 with SUMO1
Inputs: HIC1 + SUMO1:C93-UBE2I
Outputs: monoSUMO1-K333-HIC1 + UBE2I
Takes place in: nucleoplasm
Catalysed by: PIAS1,2-1, SUMO transferase activity
Where:
  monoSUMO1-K333-HIC1: with sumoylated lysine at 333
  PIAS1,2-1 = any of PIAS1, PIAS2-1 (RCJMB04_24l12)
PMID: 17283066, 23417673, 20547755, 27935866
Follows, from another pathway: Transfer of SUMO1 from E1 to UBE2I (UBC9) (in SUMO is transferred from E1 to E2 (UBE2I, UBC9))

(8) PIAS1,3,4 SUMOylate MTA1 with SUMO2,3
Inputs: MTA1 + 2 SUMO2:UBE2I
Outputs: polySUMO2,3-K509-MTA1 + 2 UBE2I
Takes place in: nucleoplasm
Catalysed by: PIAS1,3,4, SUMO transferase activity
Where:
  polySUMO2,3-K509-MTA1: with sumoylated lysine at 509
  PIAS1,3,4 = any of PIAS1, PIAS3, PIAS4
PMID: 21965678

Genes (14): FOXL2, HIC1, MITF, MTA1, PIAS1, PIAS3, PIAS4, RCJMB04_24l12, SP3, SUMO1, SUMO2, TFAP2C, TP53BP1, UBE2I